Organism: Brassica oleracea
Source: MapMan bin assignment (PLAZA 5.0)

Protein factor (2):
BolC7t43037H, BolC9t54053H

Protein factor (1):
BolC4t21670H

Protein factor (3):
BolC9t53184H, BolC2t10013H, BolC3t16013H

Regulator (2):
BolC9t53831H, BolC3t21542H

Accessory protein activities (13):
BolC1t03651H, BolC2t06818H, BolC4t24137H, BolC9t58809H, BolC3t13465H, BolC5t33242H, BolC3t14296H, BolC8t46891H, BolC7t43515H, BolC5t29013H, BolC5t33205H, BolC6t35241H, BolC9t56949H

MapMan bin: RNA processing > pre-mRNA splicing > U2-type-intron-specific major spliceosome > U1 small nuclear ribonucleoprotein particle (snRNP)
Identifier: 16.2.1.1
Parent bin: RNA processing > pre-mRNA splicing > U2-type-intron-specific major spliceosome
Child terms with annotated genes: RNA processing > pre-mRNA splicing > U2-type-intron-specific major spliceosome > U1 small nuclear ribonucleoprotein particle (snRNP) > protein factor (U1-70K) (2); RNA processing > pre-mRNA splicing > U2-type-intron-specific major spliceosome > U1 small nuclear ribonucleoprotein particle (snRNP) > protein factor (U1A) (1); RNA processing > pre-mRNA splicing > U2-type-intron-specific major spliceosome > U1 small nuclear ribonucleoprotein particle (snRNP) > protein factor (U1C) (3); RNA processing > pre-mRNA splicing > U2-type-intron-specific major spliceosome > U1 small nuclear ribonucleoprotein particle (snRNP) > pre-mRNA splicing regulator (DDX5) (2); RNA processing > pre-mRNA splicing > U2-type-intron-specific major spliceosome > U1 small nuclear ribonucleoprotein particle (snRNP) > accessory protein activities (13)
